L-proline biosynthesis in Stieleria varia

Class: Amino-acid biosynthesis. Proteins placed by automatic annotation (unreviewed entries).

Sub-pathway: L-glutamate 5-semialdehyde from L-glutamate
Step 1 of 2: glutamate 5-kinase (EC 2.7.2.11). Genes: proB (Pla52n_31640, A0A5C6B019)
  L-glutamate + ATP = L-glutamyl 5-phosphate + ADP [RHEA:14877]
Step 2 of 2: glutamate-5-semialdehyde dehydrogenase (EC 1.2.1.41). Genes: proA (Pla52n_65360, A0A5C5ZWQ0)
  L-glutamate 5-semialdehyde + phosphate + NADP(+) = L-glutamyl 5-phosphate + NADPH + H(+) [RHEA:19541]

Sub-pathway: L-proline from L-glutamate 5-semialdehyde
Step 1 of 1: pyrroline-5-carboxylate reductase (EC 1.5.1.2). Genes: proC (Pla52n_59030, A0A5C6A1I8)
  L-proline + NAD(+) = (S)-1-pyrroline-5-carboxylate + NADH + 2 H(+) [RHEA:14105]
  L-proline + NADP(+) = (S)-1-pyrroline-5-carboxylate + NADPH + 2 H(+) [RHEA:14109]
